L-serine biosynthesis in Psychroflexus salarius

Class: Amino-acid biosynthesis. Proteins placed by automatic annotation (unreviewed entries).

Sub-pathway: L-serine from 3-phospho-D-glycerate
Step 2 of 3: phosphoserine transaminase (EC 2.6.1.52). Genes: serC (SAMN05444278_101124, A0A1M4SEY7)
  O-phospho-L-serine + 2-oxoglutarate = 3-phosphooxypyruvate + L-glutamate [RHEA:14329]
  4-(phosphooxy)-L-threonine + 2-oxoglutarate = (R)-3-hydroxy-2-oxo-4-phosphooxybutanoate + L-glutamate [RHEA:16573]
